MapMan bin: Protein homeostasis > autophagy > phagophore expansion > ATG8-binding cargo receptor activities
Species: Trifolium pratense
Database: MapMan bin assignment (PLAZA 5.0)
Identifier: 19.3.3.1
Parent bin: Protein homeostasis > autophagy > phagophore expansion
Child terms with annotated genes: Protein homeostasis > autophagy > phagophore expansion > ATG8-binding cargo receptor activities > cargo receptor protein (ATI1/2) (1); Protein homeostasis > autophagy > phagophore expansion > ATG8-binding cargo receptor activities > cargo receptor protein (NBR1) (3); Protein homeostasis > autophagy > phagophore expansion > ATG8-binding cargo receptor activities > cargo receptor protein (ATI3) (2); Protein homeostasis > autophagy > phagophore expansion > ATG8-binding cargo receptor activities > cargo receptor protein (PUX7/8/9/13) (3)

Protein homeostasis > autophagy > phagophore expansion > ATG8-binding cargo receptor activities > cargo receptor protein (ATI1/2) (1):
TPR.G37799

Protein homeostasis > autophagy > phagophore expansion > ATG8-binding cargo receptor activities > cargo receptor protein (NBR1) (3):
- TPR.G37497
- TPR.G37494
- TPR.G37470

Protein homeostasis > autophagy > phagophore expansion > ATG8-binding cargo receptor activities > cargo receptor protein (ATI3) (2):
- TPR.G12029
- TPR.G30391

Protein homeostasis > autophagy > phagophore expansion > ATG8-binding cargo receptor activities > cargo receptor protein (PUX7/8/9/13) (3):
- TPR.G17587
- TPR.G19228
- TPR.G19836
